One subsystem of 16bestgem Scytosiphon promiscuus MALE, a genome-scale metabolic model of Scytosiphon promiscuus: 6 reactions and 18 genes.

- 2 a siderophore-bound Fe(III) + NADH -> 2 a siderophore-bound Fe(II) + NAD+ + H+ in the cytosol. NADH:Fe2+ oxidoreductase, encoded by (S_promiscuus_M_contig41_12996_1) or (S_promiscuus_M_contig41_12994_1) or (S_promiscuus_M_contig2_4829_1 and S_promiscuus_M_contig21_6133_1 and S_promiscuus_M_contig21_6132_1) or (S_promiscuus_M_contig26_7660_1 and S_promiscuus_M_contig26_7661_1) or (S_promiscuus_M_contig17_3780_1) or (S_promiscuus_M_contig3_9242_1) or (S_promiscuus_M_contig26_7660_1 and S_promiscuus_M_contig26_7661_1 and S_promiscuus_M_contig17_3780_1 and S_promiscuus_M_contig3_9242_1).
- a siderophore-bound Fe(II) + H+ -> a siderophore + Fe2+ in the cytosol. RXN-14960, no gene assigned.
- hydrogen peroxide + Fe2+ -> hydroxyl radical + OH- + Fe3+ in the cytosol. Fenton reaction, no gene assigned.
- 4-(methylsulfanyl)-2-oxobutanoate + hydroxyl radical -> ethene + methanethiol + 2 CO2 in the cytosol. RXN-12539, no gene assigned.
- 2 dioxygen + 2 Fe2+ -> 2 superoxide + 2 Fe3+ in the cytosol. RXN-12541, no gene assigned.
- 2 superoxide + 2 H+ -> hydrogen peroxide + dioxygen in the cytosol. Superoxide:superoxide oxidoreductase, encoded by (S_promiscuus_M_contig39_11898_1) or (S_promiscuus_M_contig42_13140_1) or (S_promiscuus_M_contig6_15992_1) or (S_promiscuus_M_contig2_4818_1) or (S_promiscuus_M_contig29_8696_1) or (S_promiscuus_M_contig2_5240_1) or (S_promiscuus_M_contig29_8450_1) or (S_promiscuus_M_contig42_13140_1 and S_promiscuus_M_contig6_15992_1) or (S_promiscuus_M_contig4_12118_1) or (S_promiscuus_M_contig42_13141_1).

Subsystem: ethylene biosynthesis III (microbes)